A KEGG organism pathway
Organism: Borrelia recurrentis (Prokaryotes > Bacteria > Spirochaetota > Borrelia)
Derived from the reference map by orthology, which does not show that the pathway is active here.

Reactions
N-Succinyl-LL-2,6-diaminoheptanedioate => LL-2,6-Diaminoheptanedioate. N-Succinyl-LL-2,6-diaminoheptanedioate + H2O <=> Succinate + LL-2,6-Diaminoheptanedioate (R02734, EC 3.5.1.18). Catalysed by succinyl-diaminopimelate desuccinylase: BRE_576.
meso-2,6-Diaminoheptanedioate => UDP-N-acetylmuramoyl-L-alanyl-gamma-D-glutamyl-meso-2,6-diaminopimelate. ATP + UDP-N-acetylmuramoyl-L-alanyl-D-glutamate + meso-2,6-Diaminoheptanedioate <=> ADP + Orthophosphate + UDP-N-acetylmuramoyl-L-alanyl-gamma-D-glutamyl-meso-2,6-diaminopimelate (R02788, EC 6.3.2.13). Catalysed by UDP-N-acetylmuramoyl-L-alanyl-D-glutamate--2,6-diaminopimelate ligase: murE (BRE_198).
UDP-N-acetylmuramoyl-L-alanyl-gamma-D-glutamyl-meso-2,6-diaminopimelate => UDP-N-acetylmuramoyl-L-alanyl-D-glutamyl-6-carboxy-L-lysyl-D-alanyl-D-alanine. ATP + UDP-N-acetylmuramoyl-L-alanyl-gamma-D-glutamyl-meso-2,6-diaminopimelate + D-Alanyl-D-alanine <=> ADP + Orthophosphate + UDP-N-acetylmuramoyl-L-alanyl-D-glutamyl-6-carboxy-L-lysyl-D-alanyl-D-alanine (R04617, EC 6.3.2.10). Catalysed by UDP-N-acetylmuramoyl-tripeptide--D-alanyl-D-alanine ligase: murF (BRE_311).

The pathway described above: Lysine biosynthesis - Borrelia recurrentis
KEGG pathway bre00300
Class: Metabolism > Amino acid metabolism
